Organism: Elaeis guineensis
Source: MapMan bin assignment (PLAZA 5.0)

Phosphatidate phosphatase (4):
p5.00_sc00001_p0894, p5.00_sc00003_p0109, p5.00_sc00031_p0100, p5.00_sc07813_p0001

Monogalactosyldiacylglycerol synthase (4):
p5.00_sc00376_p0003 p5.00_sc00042_p0003 p5.00_sc00037_p0050 p5.00_sc00080_p0055

Digalactosyldiacylglycerol synthase (4):
p5.00_sc00094_p0021, p5.00_sc00012_p0115, p5.00_sc00182_p0020, p5.00_sc00099_p0003

Galactosyltransferase (1):
p5.00_sc00025_p0136

Plastidial UDP-glucose pyrophosphorylase (1):
p5.00_sc00519_p0010

UDP-sulfoquinovose synthase (1):
p5.00_sc00446_p0001

UDP-sulfoquinovose:DAG sulfoquinovosyltransferase (1):
p5.00_sc01569_p0001

MapMan bin: Lipid metabolism > galactolipid and sulfolipid biosynthesis
Identifier: 5.3
Parent bin: Lipid metabolism
Child terms with annotated genes: Lipid metabolism > galactolipid and sulfolipid biosynthesis > phosphatidate phosphatase (4); Lipid metabolism > galactolipid and sulfolipid biosynthesis > monogalactosyldiacylglycerol synthase (MGD) (4); Lipid metabolism > galactolipid and sulfolipid biosynthesis > digalactosyldiacylglycerol synthase (DGD) (4); Lipid metabolism > galactolipid and sulfolipid biosynthesis > galactolipid galactosyltransferase (SFR2) (1); Lipid metabolism > galactolipid and sulfolipid biosynthesis > plastidial UDP-glucose pyrophosphorylase (1); Lipid metabolism > galactolipid and sulfolipid biosynthesis > UDP-sulfoquinovose synthase (1); Lipid metabolism > galactolipid and sulfolipid biosynthesis > UDP-sulfoquinovose:DAG sulfoquinovosyltransferase (1)
